Znf354a
Organism: Mus musculus (translated from human by orthology)
Identifier: Q61751
Protein name: Zinc finger protein 354A

Regulation collected from pathway and interaction resources:
1. Trim28 (Transcription intermediary factor 1-beta) acts on Znf354a [HINT, HPRD, PhosphoPoint; PMID 33961781, 35271311, 8986806]
2. Transcription factors without a cited paper, each regulates transcription of Znf354a: Stat1 [KEGG, PAZAR, DoRothEA confidence A]